Pyrimidine biosynthesis in Candidatus Wolfebacteria bacterium GW2011 GWB1 47 1

Genome GCA_001029635.1 (Other_Bacteria); 6 of 10 orthologous groups present.

- PyrD, Dihydroorotate dehydrogenase (COG0167; EC 1.3.5.2): UX70_C0001G0717 (AKM78428.1, 378 aa)
  (S)-dihydroorotate + a quinone = orotate + a quinol
- PyrE, Orotate phosphoribosyltransferase (COG0461; EC 2.4.2.10): UX70_C0001G0383 (AKM78106.1, 446 aa)
  orotidine 5'-phosphate + diphosphate = orotate + 5-phospho-alpha-D-ribose 1-diphosphate
- PyrF, Orotidine-5'-phosphate decarboxylase (COG0284; EC 4.1.1.23): UX70_C0001G0383 (AKM78106.1, 446 aa)
  orotidine 5'-phosphate + H(+) = UMP + CO2
- Adk, Adenylate kinase (COG0563; EC 2.7.4.3): UX70_C0001G0836 (AKM78546.1, 231 aa)
  AMP + ATP = 2 ADP
- Ndk, Nucleoside diphosphate kinase (COG0105; EC 2.7.4.6): UX70_C0001G0273 (AKM77999.1, 198 aa)
  (1) a ribonucleoside 5'-diphosphate + ATP = a ribonucleoside 5'-triphosphate + ADP. (2) a 2'-deoxyribonucleoside 5'-diphosphate + ATP = a 2'-deoxyribonucleoside 5'-triphosphate + ADP
- PyrG, CTP synthase (UTP-ammonia lyase) (COG0504; EC 6.3.4.2): UX70_C0001G0371 (AKM78094.1, 581 aa)
  UTP + L-glutamine + ATP + H2O = CTP + L-glutamate + ADP + phosphate + 2 H(+)
Not found in this genome: PyrB (COG0540), PyrC (COG0418), AllB (COG0044), PyrH (COG0528)
